A KEGG organism pathway
Organism: Janibacter cremeus (Prokaryotes > Bacteria > Actinomycetota > Janibacter)
Derived from the reference map by orthology, which does not show that the pathway is active here.

Reactions:
- 1D-myo-Inositol 3-phosphate => myo-Inositol. 1D-myo-Inositol 3-phosphate + H2O <=> myo-Inositol + Orthophosphate (R01187, EC 3.1.3.25). Catalysed by myo-inositol-1(or 4)-monophosphatase: O9K63_03985.
- Inositol 1-phosphate => myo-Inositol. Inositol 1-phosphate + H2O <=> myo-Inositol + Orthophosphate (R01185, EC 3.1.3.25). Catalysed by myo-inositol-1(or 4)-monophosphatase: O9K63_03985.
- myo-Inositol <=> 2,4,6/3,5-Pentahydroxycyclohexanone. myo-Inositol + NAD+ <=> 2,4,6/3,5-Pentahydroxycyclohexanone + NADH + H+ (R01183, EC 1.1.1.18). Catalysed by myo-inositol 2-dehydrogenase / D-chiro-inositol 1-dehydrogenase: O9K63_12015, O9K63_12060, O9K63_12105.
- 2,4,6/3,5-Pentahydroxycyclohexanone <=> 3D-3,5/4-Trihydroxycyclohexane-1,2-dione. 2,4,6/3,5-Pentahydroxycyclohexanone <=> 3D-3,5/4-Trihydroxycyclohexane-1,2-dione + H2O (R02782, EC 4.2.1.44). Catalysed by inosose dehydratase: O9K63_12100.
- 3D-3,5/4-Trihydroxycyclohexane-1,2-dione => 5-Deoxy-D-glucuronate. 3D-3,5/4-Trihydroxycyclohexane-1,2-dione + H2O <=> 5-Deoxy-D-glucuronate (R08603, EC 3.7.1.22). Catalysed by 3D-(3,5/4)-trihydroxycyclohexane-1,2-dione acylhydrolase (decyclizing): iolD (O9K63_12080).
- 5-Deoxy-D-glucuronate <=> 2-Deoxy-5-keto-D-gluconic acid (R08503, EC 5.3.1.30). Catalysed by 5-deoxy-glucuronate isomerase: iolB (O9K63_12085).
- 2-Deoxy-5-keto-D-gluconic acid => 2-Deoxy-5-keto-D-gluconic acid 6-phosphate. 2-Deoxy-5-keto-D-gluconic acid + ATP <=> 2-Deoxy-5-keto-D-gluconic acid 6-phosphate + ADP (R05661, EC 2.7.1.92). Catalysed by 5-dehydro-2-deoxygluconokinase: iolC (O9K63_12095).
- 3-Oxopropanoate => Acetyl-CoA. 3-Oxopropanoate + CoA + NAD+ <=> Acetyl-CoA + CO2 + NADH + H+ (R00705, EC 1.2.1.18, 1.2.1.27). Catalysed by malonate-semialdehyde dehydrogenase (acetylating) / methylmalonate-semialdehyde dehydrogenase: O9K63_12055.
- 3-Oxopropanoate => Acetyl-CoA. 3-Oxopropanoate + CoA + NADP+ <=> Acetyl-CoA + CO2 + NADPH + H+ (R00706, EC 1.2.1.18). Catalysed by malonate-semialdehyde dehydrogenase (acetylating) / methylmalonate-semialdehyde dehydrogenase: O9K63_12055.
- Glycerone phosphate => D-Glyceraldehyde 3-phosphate. D-Glyceraldehyde 3-phosphate <=> Glycerone phosphate (R01015, EC 5.3.1.1). Catalysed by triosephosphate isomerase (TIM): tpiA (O9K63_05150).
- 1D-myo-Inositol 3-phosphate => 1-Phosphatidyl-1D-myo-inositol 3-phosphate. 1D-myo-Inositol 3-phosphate + CDP-diacylglycerol <=> 1-Phosphatidyl-1D-myo-inositol 3-phosphate + CMP (R13328, EC 2.7.8.-). Catalysed by phosphatidylinositol phosphate synthase: O9K63_04280.
- myo-Inositol 4-phosphate => myo-Inositol. myo-Inositol 4-phosphate + H2O <=> myo-Inositol + Orthophosphate (R01186, EC 3.1.3.25). Catalysed by myo-inositol-1(or 4)-monophosphatase: O9K63_03985.
- D-Glucose 6-phosphate <=> 1D-myo-Inositol 3-phosphate (R07324, EC 5.5.1.4). Catalysed by myo-inositol-1-phosphate synthase: O9K63_12175.
- 1D-chiro-Inositol <=> 1-Keto-D-chiro-inositol. 1D-chiro-Inositol + NAD+ <=> 1-Keto-D-chiro-inositol + NADH + H+ (R09951, EC 1.1.1.369). Catalysed by myo-inositol 2-dehydrogenase / D-chiro-inositol 1-dehydrogenase: O9K63_12015, O9K63_12060, O9K63_12105.

Compounds on the reference map, across all species:
Acetyl-CoA; D-Glucose 6-phosphate; Glycerone phosphate; D-Glyceraldehyde 3-phosphate; myo-Inositol; D-Glucuronate; 3-Oxopropanoate; D-Tagaturonate; 1,2-Diacyl-sn-glycerol; 2,4,6/3,5-Pentahydroxycyclohexanone; Inositol 1-phosphate; 1-Phosphatidyl-D-myo-inositol; Phytic acid; 1D-myo-Inositol 1,4-bisphosphate; 1D-myo-Inositol 1,3,4-trisphosphate; D-myo-Inositol 1,4,5-trisphosphate; 1D-myo-Inositol 1,3,4,5-tetrakisphosphate; 1-Phosphatidyl-1D-myo-inositol 4-phosphate; 1D-myo-Inositol 1,3,4,5,6-pentakisphosphate; myo-Inositol 4-phosphate; D-Bornesitol; L-Bornesitol; 1D-myo-Inositol 3-phosphate; D-myo-Inositol 1,3-bisphosphate; D-myo-Inositol 3,4-bisphosphate; 3D-3,5/4-Trihydroxycyclohexane-1,2-dione; 1D-myo-Inositol 1,3,4,6-tetrakisphosphate; 1D-myo-Inositol 3,4,5,6-tetrakisphosphate; 1-Phosphatidyl-1D-myo-inositol 3-phosphate; D-myo-Inositol 1,2,4,5,6-pentakisphosphate; Inositol 1,2,3,5,6-pentakisphosphate; 1-Phosphatidyl-D-myo-inositol 4,5-bisphosphate; Phosphatidylinositol-3,4,5-trisphosphate; scyllo-Inositol; 2-Deoxy-5-keto-D-gluconic acid; 2-Deoxy-5-keto-D-gluconic acid 6-phosphate; 1-Diphosinositol pentakisphosphate; 5-PP-InsP5; 1-Phosphatidyl-1D-myo-inositol 3,4-bisphosphate; 1D-myo-Inositol 1,4,5,6-tetrakisphosphate; 1-Phosphatidyl-1D-myo-inositol 3,5-bisphosphate; 1-Phosphatidyl-1D-myo-inositol 5-phosphate; 5-Deoxy-D-glucuronate; CDP-1L-myo-inositol; Bis(1L-myo-inositol)-3,1'-phosphate 1-phosphate; 1D-chiro-Inositol; 1-Keto-D-chiro-inositol; 1D-myo-Inositol 1,5-bis(diphosphate) 2,3,4,6-tetrakisphosphate; 3-Dehydro-scyllo-inosose; 5-Dehydro-L-gluconate

This pathway is Inositol phosphate metabolism - Janibacter cremeus.
KEGG pathway jcr00562
Class: Metabolism > Carbohydrate metabolism

Related pathways:
- Glycolysis / Gluconeogenesis; Citrate cycle (TCA cycle); Pentose and glucuronate interconversions; Glycerophospholipid metabolism
